(R)-pantothenate biosynthesis in Aminomonas paucivorans DSM 12260

Class: Cofactor biosynthesis. Proteins placed by automatic annotation (unreviewed entries).

Sub-pathway: (R)-pantoate from 3-methyl-2-oxobutanoate
Step 1 of 2: 3-methyl-2-oxobutanoate hydroxymethyltransferase (EC 2.1.2.11). Genes: panB (Apau_0514, E3D016)
  (6R)-5,10-methylene-5,6,7,8-tetrahydrofolate + 3-methyl-2-oxobutanoate + H2O = 2-dehydropantoate + (6S)-5,6,7,8-tetrahydrofolate [RHEA:11824]
Step 2 of 2: 2-dehydropantoate 2-reductase (EC 1.1.1.169). Genes: Apau_0513 (E3D015)
  (R)-pantoate + NADP(+) = 2-dehydropantoate + NADPH + H(+) [RHEA:16233]

Sub-pathway: beta-alanine from L-aspartate
Step 1 of 1: aspartate 1-decarboxylase (EC 4.1.1.11). Genes: panD (Apau_0516, E3D018)
  L-aspartate + H(+) = beta-alanine + CO2 [RHEA:19497]

Sub-pathway: (R)-pantothenate from (R)-pantoate and beta-alanine
Step 1 of 1: pantoate--beta-alanine ligase (AMP-forming) (EC 6.3.2.1). Genes: panC (Apau_0515, E3D017)
  (R)-pantoate + beta-alanine + ATP = (R)-pantothenate + AMP + diphosphate + H(+) [RHEA:10912]
